One subsystem of 2725477.13 (emmamglass/ProbioticsAndWomensHealth), a genome-scale metabolic model of Pseudomonas tohonis: 18 reactions and 33 genes.
The model file names no subsystems; reactions are grouped by the subsystem or pathway that their identifiers have in BiGG, VMH, KEGG or MetaCyc, so a group may be only a fragment of its pathway.
The model names genes by KEGG entries, such as pset:THL1_308. These are probably homologs, not this organism's own genes.

- 3-Methylhistamine + H2O + O2 -> Methylimidazoleacetaldehyde + NH3 + H2O2 in the cytosol. N-Methylhistamine:Oxygen Oxidoreductase (Deaminating) (Copper-Containing) (EC 1.4.3.4), encoded by pset:THL1_308 or psec:CCOS191_2646.
- ATP + PRPP -> Phosphoribosyl-ATP + PPi + H+ in the cytosol. Phosphoribosyladenosine Triphosphate:Pyrophosphate Phosphoribosyltransferase (EC 2.4.2.17), encoded by pset:THL1_5205 or pses:PSCI_2825.
- H2O + Phosphoribosyl-ATP -> PPi + 2 H+ + Phosphoribosyl-AMP in the cytosol. Phosphoribosyl-Atp Pyrophosphatase (EC 3.6.1.31), encoded by pmk:MDS_0557.
- Phosphoribosyl-AMP + H2O <-> phosphoribosylformiminoaicar-phosphate in the cytosol. 1-(5-phospho-D-ribosyl)-AMP 1,6-hydrolase (EC 3.5.4.19), encoded by pses:PSCI_2210 or aeh:Mlg_1201.
- phosphoribosylformiminoaicar-phosphate <-> phosphoribulosylformimino-AICAR-phosphate in the cytosol. 1-(5-Phosphoribosyl)-5-[(5-Phosphoribosylamino)Methylideneamino]Imidazole-4-Carboxamide Ketol-Isomerase (EC 5.3.1.16), encoded by pre:PCA10_53560.
- phosphoribulosylformimino-AICAR-phosphate + L-Glutamine -> D-erythro-imidazol-glycerol-phosphate + AICAR + L-Glutamate + H+ in the cytosol. GLUTAMIDOTRANS-RXN (EC 2.4.2.-, 4.1.3.-, 4.3.2.10), encoded by acx:Achr_36480 or rsy:RSUY_05230 or pset:THL1_5391.
- N-Formyl-L-glutamate + H2O <-> L-Glutamate + Formate in the cytosol. N-Formyl-L-glutamate amidohydrolase (EC 3.5.1.68), encoded by pap:PSPA7_5824.
- imidazole acetol-phosphate + L-Glutamate <-> L-histidinol-phosphate + 2-Oxoglutarate in the cytosol. 5-Amino-2-oxopentanoate:2-oxoglutarate aminotransferase (EC 2.6.1.9), encoded by pset:THL1_3881 or pre:PCA10_10440.
- H2O + L-histidinol-phosphate -> Phosphate + L-Histidinol in the cytosol. HISTIDPHOS-RXN (EC 3.1.3.15), encoded by sfo:Z042_05565.
- L-Histidinol + NAD <-> NADH + H+ + L-Histidinal in the cytosol. Histidinol dehydrogenase (EC 1.1.1.23), encoded by bcv:Bcav_2396 or pset:THL1_1087.
- L-Histidinal + H2O + NAD <-> L-Histidine + NADH + 2 H+ in the cytosol. Histidinal dehydrogenase (EC 1.1.1.23), encoded by bcv:Bcav_2396 or pset:THL1_1087.
- 3 S-Adenosyl-L-methionine + L-Histidine <-> Hercynine + 3 S-Adenosyl-homocysteine + 3 H+ in the cytosol. S-adenosyl-L-methionine:L-histidine Nalpha-methyltransferase (EC 2.1.1.44), encoded by meta:Y590_15715.
- L-Histidine -> Urocanate + NH3 in the cytosol. L-Histidine Ammonia-Lyase (Urocanate-Forming) (EC 4.3.1.3), encoded by cof:FOZ74_06770 or pset:THL1_5344 or pae:PA5098 or palc:A0T30_04495.
- 4-Imidazolone-5-propanoate <-> Urocanate + H2O in the cytosol. 4,5-Dihydro-4-oxo-5-imidazolepropanoate hydro-lyase (EC 4.2.1.49), encoded by pset:THL1_5349.
- D-erythro-imidazol-glycerol-phosphate -> H2O + imidazole acetol-phosphate in the cytosol. D-erythro-1-(Imidazol-4-yl)glycerol 3-phosphate hydro-lyase (EC 4.2.1.19), encoded by pset:THL1_5395.
- 4-Imidazolone-5-propanoate + H2O -> N-Formimino-L-glutamate in the cytosol. 4-imidazolone-5-propanoate amidohydrolase (EC 3.5.2.7), encoded by glu:F0M17_04495 or pre:PCA10_53020 or cpor:BED41_03775 or psor:RSJ16_02905.
- H2O + N-Formimino-L-glutamate <-> NH3 + N-Formyl-L-glutamate in the cytosol. N-Formimino-L-glutamate iminohydrolase (EC 3.5.3.13), encoded by pdr:H681_22920 or mno:Mnod_1040.
- Imidazole acetaldehyde + H2O + NAD <-> 4-Imidazoleacetate + NADH + 2 H+ in the cytosol. Imidazole acetaldehyde:NAD+ oxidoreductase (EC 1.2.1.3), encoded by bxe:Bxe_A0172 or pre:PCA10_51510 or sld:T261_0279.

Subsystem: Histidine metabolism